Pathway: Streptomycin biosynthesis - Oceanimonas pelagia
KEGG pathway ope00521
Organism: Oceanimonas pelagia (Prokaryotes > Bacteria > other Gammaproteobacteria > Oceanimonas)
Projected from a reference pathway through KEGG orthologs, so not all of it need apply to this organism.
Class: Metabolism > Biosynthesis of other secondary metabolites

Streptomycin is an aminocyclitol-aminoglycoside antibiotic produced by Streptomyces griseus. Streptomycin consists of aminocyclitol (streptidine), 6-deoxyhexose (streptose), and N-methyl-L-glucosamine moieties, which are formed by independent biosynthetic pathways. All of the moieties are derived from D-glucose. The streptidine moiety is synthesized via myo-inositol, which is then oxidized at C-1 and transaminated to give scyllo-inosamine. After phosphorylation, the compound is transamidinated by arginine. The same procedure is repeated at the C-3 position. The streptose moiety is made from D-glucose via a dTDP-glucose pathway. The exact biosynthetic route for the N-methyl-L-glucosamine moiety is unknown, though the biosynthetic gene cluster have been proposed.

dTDP-L-Rha biosynthesis, Glc-1P => dTDP-L-Rha (module M00793, complete in this genome):
1. D-Glucose 1-phosphate => dTDP-glucose. dTTP + D-Glucose 1-phosphate <=> Diphosphate + dTDP-glucose (R02328, EC 2.7.7.24). Catalysed by glucose-1-phosphate thymidylyltransferase: rfbA (PU634_08810).
2. dTDP-glucose => dTDP-4-oxo-6-deoxy-D-glucose. dTDP-glucose <=> dTDP-4-oxo-6-deoxy-D-glucose + H2O (R06513, EC 4.2.1.46). Catalysed by dTDP-glucose 4,6-dehydratase: rfbB (PU634_08800).
3. dTDP-4-oxo-6-deoxy-D-glucose <=> dTDP-4-dehydro-beta-L-rhamnose (R06514, EC 5.1.3.13). Catalysed by dTDP-4-dehydrorhamnose 3,5-epimerase: rfbC (PU634_08815).
4. dTDP-4-dehydro-beta-L-rhamnose => dTDP-L-rhamnose. dTDP-L-rhamnose + NADP+ <=> dTDP-4-dehydro-beta-L-rhamnose + NADPH + H+ (R02777, EC 1.1.1.133). Catalysed by dTDP-4-dehydrorhamnose reductase: rfbD (PU634_08805).

Further reactions:
- D-Glucose 1-phosphate <=> D-Glucose 6-phosphate (R08639, EC 5.4.2.2). Catalysed by phosphoglucomutase: pgm (PU634_06300).
- 1D-myo-Inositol 3-phosphate => myo-Inositol. 1D-myo-Inositol 3-phosphate + H2O <=> myo-Inositol + Orthophosphate (R01187, EC 3.1.3.25). Catalysed by myo-inositol-1(or 4)-monophosphatase: suhB (PU634_10795).

Compounds on the reference map, across all species:
D-Glucose; D-Glucose 6-phosphate; D-Glucose 1-phosphate; myo-Inositol; Streptomycin; dTDP-4-dehydro-beta-L-rhamnose; 2,4,6/3,5-Pentahydroxycyclohexanone; dTDP-glucose; Streptidine 6-phosphate; Streptomycin 6-phosphate; 1-Amino-1-deoxy-scyllo-inositol; Dihydrostreptomycin 6-phosphate; 1-Amino-1-deoxy-scyllo-inositol 4-phosphate; 1-Guanidino-1-deoxy-scyllo-inositol 4-phosphate; 1D-1-Guanidino-3-amino-1,3-dideoxy-scyllo-inositol; dTDP-L-rhamnose; dTDP-L-dihydrostreptose; 1D-myo-Inositol 3-phosphate; 1-Guanidino-1-deoxy-scyllo-inositol; 1D-1-Guanidino-1-deoxy-3-dehydro-scyllo-inositol; O-(1->4)-alpha-L-Dihydrostreptosyl-streptidine 6-phosphate; NDP-N-methyl-L-glucosamine; N1-Amidinostreptamine 6-phosphate; dTDP-4-oxo-6-deoxy-D-glucose

Modules complete in this genome:
- dTDP-L-Rha biosynthesis, Glc-1P => dTDP-L-Rha (M00793)

Related pathways:
- Polyketide sugar unit biosynthesis
